A KEGG organism pathway
Organism: Pan paniscus (bonobo) (Eukaryotes > Animals > Mammals > Primates)
The steps and any description are KEGG's general ones. This genome's genes are matched to them by orthology.

[Interactions and regulation (reference wiring, genes placed by orthology)]
Triiodothyronine activates the complex of ITGB3 + ITGAV.
The complex of ITGB3 + ITGAV indirectly activates PLCB2 group (PLCB2, PLCB1, PLCB4, PLCB3, PLCD1, PLCD3, PLCD4, PLCE1, PLCG1, PLCG2, PLCZ1) and HRAS/KRAS/NRAS.
HRAS/KRAS/NRAS activates RAF1.
RAF1 activates MAP2K1/MAP2K2/100988437 [MAP2K2] by phosphorylation.
MAP2K1/MAP2K2/100988437 [MAP2K2] activates MAPK3/MAPK1 by phosphorylation.
MAPK3/MAPK1 activates STAT1, TP53, ESR1 and THRB by phosphorylation.
MAPK3/MAPK1 activates ATP1A2 group (ATP1A2, ATP1A4, ATP1A3, ATP1A1, ATP1B4, ATP1B2, ATP1B3, ATP1B1, FXYD2).
PLCB2 group activates D-myo-Inositol 1,4,5-trisphosphate and Diacylglycerol.
Diacylglycerol activates PRKCA/PRKCB/PRKCG.
PRKCA/PRKCB/PRKCG indirectly activates MAPK3/MAPK1.
PRKCA/PRKCB/PRKCG activates SLC9A1 by phosphorylation.
3',5'-Cyclic AMP activates PRKACA/PRKACB/PRKACG.
PRKACA/PRKACB/PRKACG activates MAP2K1/MAP2K2/100988437 [MAP2K2].
The complex of NCOR1 + SIN3A + HDAC2/HDAC1/HDAC3 binds the complex of THRA/THRB + RXRA/RXRB/RXRG.
Triiodothyronine binds THRA/THRB.
Thyroxine activates the complex of ITGB3 + ITGAV.
Calcium cation activates PRKCA/PRKCB/PRKCG.
The complex of KAT2B/KAT2A + NCOA1/NCOA2/NCOA3 + EP300/CREBBP binds the complex of THRA/THRB + RXRA/RXRB/RXRG.
The complex of MED4 group (MED4, MED12L, MED12, MED13, MED13L, MED14, MED16, MED17, MED24, MED27, MED30, 100976271 [MED27]) + MED1 + MED4 group binds the complex of THRA/THRB + RXRA/RXRB/RXRG.
Triiodothyronine activates the complex of ITGB3 + ITGAV.
The complex of ITGB3 + ITGAV activates SRC.
SRC activates PIK3CD group (PIK3CD, PIK3CB, PIK3CA, PIK3R2, PIK3R3, PIK3R1) by phosphorylation.
PIK3CD group indirectly activates ATP1A2 group.
PIK3CD group activates Phosphatidylinositol-3,4,5-trisphosphate.
PIK3CD group activates THRA.
PIK3CD group indirectly induces expression of RCAN2 and HIF1A.
Phosphatidylinositol-3,4,5-trisphosphate activates AKT3/AKT1/AKT2.
AKT3/AKT1/AKT2 activates MDM2, TBC1D4 and PFKFB2 by phosphorylation.
AKT3/AKT1/AKT2 inhibits GSK3B, TSC2, BAD, FOXO1 and CASP9 by phosphorylation.
TSC2 inhibits RHEB/129393206 [RHEB].
RHEB/129393206 [RHEB] activates MTOR.
GSK3B inhibits CTNNB1 by phosphorylation.
MDM2 inhibits TP53.
HIF1A induces expression of SLC2A1 and PFKP/PFKM/PFKL.
THRB induces expression of CCND1, GATA4, RCAN1, HIF1A, MYC, MYH6/100978529 [MYH6_7], ATP2A2/ATP2A3/ATP2A1, PLN, WNT4 and CTNNB1.
Triiodothyronine binds THRB and THRA.
THRB activates PIK3CD group.
PDPK1/100971139 [PDPK1] activates AKT3/AKT1/AKT2.
THRA induces expression of MYH6/100978529 [MYH6_7], ATP2A2/ATP2A3/ATP2A1, PLN, WNT4, CTNNB1, NOTCH1 group (NOTCH1, NOTCH2, NOTCH3, NOTCH4) and BMP4.
Thyroxine binds THRA.
THRA activates ACTG1 group (ACTG1, ACTB, 100987964 [ACTB_G1], 100990579 [ACTB_G1], 103784606 [ACTB_G1]).

[Genes]
WNT4 (100992168): protein Wnt-4 [K00408]
PFKP (100980605): ATP-dependent 6-phosphofructokinase, platelet type isoform X1 [K00850; EC 2.7.1.11]
PFKM (100984845): ATP-dependent 6-phosphofructokinase, muscle type isoform X4 [K00850; EC 2.7.1.11]
PFKL (100993510): ATP-dependent 6-phosphofructokinase, liver type isoform X1 [K00850; EC 2.7.1.11]
PIK3CD (100989732): phosphatidylinositol 4,5-bisphosphate 3-kinase catalytic subunit delta isoform isoform X1 [K00922; EC 2.7.1.153]
PIK3CB (100990108): phosphatidylinositol 4,5-bisphosphate 3-kinase catalytic subunit beta isoform isoform X1 [K00922; EC 2.7.1.153]
PIK3CA (100990828): phosphatidylinositol 4,5-bisphosphate 3-kinase catalytic subunit alpha isoform [K00922; EC 2.7.1.153]
PLCG1 (100995010): 1-phosphatidylinositol 4,5-bisphosphate phosphodiesterase gamma-1 isoform X3 [K01116; EC 3.1.4.11]
FXYD2 (103786316): sodium\/potassium-transporting ATPase subunit gamma isoform X2 [K01538]
ATP1A2 (100968564): sodium/potassium-transporting ATPase subunit alpha-2 [K01539; EC 7.2.2.13]
ATP1A4 (100968910): sodium/potassium-transporting ATPase subunit alpha-4 isoform X2 [K01539; EC 7.2.2.13]
ATP1A3 (100973141): sodium/potassium-transporting ATPase subunit alpha-3 isoform X1 [K01539; EC 7.2.2.13]
ATP1A1 (100992562): sodium/potassium-transporting ATPase subunit alpha-1 [K01539; EC 7.2.2.13]
ATP1B4 (100972401): protein ATP1B4 isoform X2 [K01540]
ATP1B2 (100974727): sodium/potassium-transporting ATPase subunit beta-2 [K01540]
ATP1B3 (100977407): sodium/potassium-transporting ATPase subunit beta-3 isoform X1 [K01540]
ATP1B1 (100981350): sodium/potassium-transporting ATPase subunit beta-1 isoform X1 [K01540]
DIO1 (100980739): type I thyroxine 5'-deiodinase [K01562; EC 1.21.99.4]
CTNNB1 (100982035): catenin beta-1 isoform X1 [K02105]
BAD (100988665): bcl2-associated agonist of cell death [K02158]
NOTCH1 (100973648): neurogenic locus notch homolog protein 1 isoform X1 [K02599]
PIK3R2 (100969981): phosphatidylinositol 3-kinase regulatory subunit beta [K02649]
PIK3R3 (100986080): phosphatidylinositol 3-kinase regulatory subunit gamma isoform X2 [K02649]
PIK3R1 (100994315): phosphatidylinositol 3-kinase regulatory subunit alpha isoform X1 [K02649]
PRKCA (100967981): protein kinase C alpha type [K02677; EC 2.7.11.13]
HRAS (100993386): GTPase HRas isoform X1 [K02833]
GSK3B (100972306): glycogen synthase kinase-3 beta isoform X2 [K03083; EC 2.7.11.26]
PRKACA (100968237): cAMP-dependent protein kinase catalytic subunit alpha isoform X1 [K04345; EC 2.7.11.11]
PRKACB (100970917): cAMP-dependent protein kinase catalytic subunit beta isoform X1 [K04345; EC 2.7.11.11]
PRKACG (100982589): cAMP-dependent protein kinase catalytic subunit gamma [K04345; EC 2.7.11.11]
RAF1 (100972902): RAF proto-oncogene serine/threonine-protein kinase isoform X1 [K04366; EC 2.7.11.1]
MAP2K1 (100988422): dual specificity mitogen-activated protein kinase kinase 1 [K04368; EC 2.7.12.2]
MAP2K2 (100977025): dual specificity mitogen-activated protein kinase kinase 2 isoform X3 [K04369; EC 2.7.12.2]
100988437: dual specificity mitogen-activated protein kinase kinase 2-like [K04369; EC 2.7.12.2]
MAPK3 (100979542): mitogen-activated protein kinase 3 isoform X1 [K04371; EC 2.7.11.24]
MAPK1 (100995567): mitogen-activated protein kinase 1 [K04371; EC 2.7.11.24]
MYC (103786410): myc proto-oncogene protein [K04377]
CASP9 (100992567): caspase-9 isoform X1 [K04399; EC 3.4.22.62]
TP53 (100973941): cellular tumor antigen p53 isoform X2 [K04451]
AKT3 (100969217): RAC-gamma serine/threonine-protein kinase isoform X3 [K04456; EC 2.7.11.1]
AKT1 (100969444): RAC-alpha serine/threonine-protein kinase [K04456; EC 2.7.11.1]
AKT2 (100991804): RAC-beta serine/threonine-protein kinase isoform X1 [K04456; EC 2.7.11.1]
EP300 (100983185): histone acetyltransferase p300 isoform X2 [K04498; EC 2.3.1.48]
CREBBP (100984888): CREB-binding protein isoform X3 [K04498; EC 2.3.1.48]
CCND1 (100995605): G1/S-specific cyclin-D1 isoform X2 [K04503]
NCOR1 (100986655): nuclear receptor corepressor 1 isoform X1 [K04650]
BMP4 (100987443): bone morphogenetic protein 4 isoform X1 [K04662]
THRA (100971326): thyroid hormone receptor alpha [K05547]
ACTG1 (100970542): actin, cytoplasmic 2 [K05692]
100987964: LOW QUALITY PROTEIN: actin-like [K05692]
100990579: actin, cytoplasmic 1 [K05692]
103784606: actin, alpha skeletal muscle-like [K05692]
ACTB (129398212): actin, cytoplasmic 1 [K05692]
SRC (100986423): proto-oncogene tyrosine-protein kinase Src isoform X1 [K05704; EC 2.7.10.2]
SLC9A1 (100995124): sodium/hydrogen exchanger 1 [K05742]
PLN (100973367): cardiac phospholamban [K05852]
ATP2A2 (100979248): sarcoplasmic/endoplasmic reticulum calcium ATPase 2 isoform X1 [K05853; EC 7.2.2.10]
ATP2A3 (100987290): sarcoplasmic/endoplasmic reticulum calcium ATPase 3 [K05853; EC 7.2.2.10]
ATP2A1 (103787182): sarcoplasmic/endoplasmic reticulum calcium ATPase 1 isoform X1 [K05853; EC 7.2.2.10]
PLCD1 (100969236): 1-phosphatidylinositol 4,5-bisphosphate phosphodiesterase delta-1 isoform X2 [K05857; EC 3.1.4.11]
PLCD3 (100980795): 1-phosphatidylinositol 4,5-bisphosphate phosphodiesterase delta-3 isoform X1 [K05857; EC 3.1.4.11]
PLCD4 (100988032): 1-phosphatidylinositol 4,5-bisphosphate phosphodiesterase delta-4 isoform X1 [K05857; EC 3.1.4.11]
PLCB2 (100969344): 1-phosphatidylinositol 4,5-bisphosphate phosphodiesterase beta-2 isoform X8 [K05858; EC 3.1.4.11]
PLCB1 (100969660): 1-phosphatidylinositol 4,5-bisphosphate phosphodiesterase beta-1 isoform X2 [K05858; EC 3.1.4.11]
PLCB4 (100978643): 1-phosphatidylinositol 4,5-bisphosphate phosphodiesterase beta-4 isoform X1 [K05858; EC 3.1.4.11]
PLCB3 (100987524): 1-phosphatidylinositol 4,5-bisphosphate phosphodiesterase beta-3 [K05858; EC 3.1.4.11]
PLCG2 (100984694): 1-phosphatidylinositol 4,5-bisphosphate phosphodiesterase gamma-2 isoform X1 [K05859; EC 3.1.4.11]
PLCE1 (100992707): 1-phosphatidylinositol 4,5-bisphosphate phosphodiesterase epsilon-1 isoform X1 [K05860; EC 3.1.4.11]
PLCZ1 (100988020): 1-phosphatidylinositol 4,5-bisphosphate phosphodiesterase zeta-1 isoform X2 [K05861; EC 3.1.4.11]
KAT2B (100979198): histone acetyltransferase KAT2B isoform X1 [K06062; EC 2.3.1.48]
KAT2A (100984656): histone acetyltransferase KAT2A isoform X2 [K06062; EC 2.3.1.48]
HDAC2 (100978715): histone deacetylase 2 [K06067; EC 3.5.1.98]
HDAC1 (100980497): histone deacetylase 1 [K06067; EC 3.5.1.98]
100971139: LOW QUALITY PROTEIN: putative 3-phosphoinositide-dependent protein kinase 2 [K06276; EC 2.7.11.1]
PDPK1 (100981220): 3-phosphoinositide-dependent protein kinase 1 isoform X1 [K06276; EC 2.7.11.1]
ITGAV (100975589): integrin alpha-V isoform X1 [K06487]
ITGB3 (100974497): integrin beta-3 isoform X1 [K06493]
MDM2 (100968756): E3 ubiquitin-protein ligase Mdm2 isoform X1 [K06643; EC 2.3.2.27]
FOXO1 (100996020): forkhead box protein O1 [K07201]
MTOR (100980204): serine/threonine-protein kinase mTOR [K07203; EC 2.7.11.1]
TSC2 (100971050): tuberin isoform X16 [K07207]
RHEB (100982968): GTP-binding protein Rheb isoform X2 [K07208]
129393206: Ras homolog enriched in brain [K07208]
SLC2A1 (100991584): solute carrier family 2, facilitated glucose transporter member 1 [K07299]
DIO3 (100992412): thyroxine 5-deiodinase [K07754; EC 1.21.99.3]
KRAS (100990801): GTPase KRas isoform X1 [K07827]
NRAS (100970465): GTPase NRas isoform X2 [K07828]
SLC16A10 (100984701): monocarboxylate transporter 10 [K08187]
SLC16A2 (100980225): monocarboxylate transporter 8 [K08231]
HIF1A (100993223): hypoxia-inducible factor 1-alpha isoform X2 [K08268]
THRB (100993061): thyroid hormone receptor beta isoform X1 [K08362]
RXRA (100989625): retinoic acid receptor RXR-alpha isoform X2 [K08524]
RXRB (100992933): retinoic acid receptor RXR-beta isoform X2 [K08525]
RXRG (100992346): retinoic acid receptor RXR-gamma isoform X1 [K08526]
ESR1 (100980011): estrogen receptor [K08550]
SLCO1C1 (100992074): solute carrier organic anion transporter family member 1C1 isoform X1 [K08747]
NCOA1 (100995476): nuclear receptor coactivator 1 isoform X1 [K09101; EC 2.3.1.48]
GATA4 (100972735): transcription factor GATA-4 [K09183]
STAT1 (100971620): signal transducer and activator of transcription 1-alpha/beta isoform X2 [K11220]
NCOA2 (100976890): nuclear receptor coactivator 2 isoform X1 [K11255]
NCOA3 (100982357): nuclear receptor coactivator 3 isoform X3 [K11256; EC 2.3.1.48]
HDAC3 (100978769): histone deacetylase 3 isoform X2 [K11404; EC 3.5.1.98]
SIN3A (100972489): paired amphipathic helix protein Sin3a [K11644]
MED17 (100976211): mediator of RNA polymerase II transcription subunit 17 isoform X2 [K15133]
MED30 (100986359): mediator of RNA polymerase II transcription subunit 30 isoform X1 [K15143]
MED1 (100981860): mediator of RNA polymerase II transcription subunit 1 isoform X1 [K15144]
MED4 (100972791): mediator of RNA polymerase II transcription subunit 4 isoform X1 [K15146]
MED14 (100986989): mediator of RNA polymerase II transcription subunit 14 isoform X2 [K15156]
MED16 (100968576): mediator of RNA polymerase II transcription subunit 16 isoform X1 [K15159]
MED12L (100978748): mediator of RNA polymerase II transcription subunit 12-like protein isoform X1 [K15162]
MED12 (100993721): mediator of RNA polymerase II transcription subunit 12 isoform X3 [K15162]
MED13 (100971445): mediator of RNA polymerase II transcription subunit 13 isoform X1 [K15164]
MED13L (100984895): mediator of RNA polymerase II transcription subunit 13-like isoform X1 [K15164]
MED24 (100969630): mediator of RNA polymerase II transcription subunit 24 isoform X8 [K15167]
MED27 (100972519): mediator of RNA polymerase II transcription subunit 27 isoform X1 [K15170]
100976271: mediator of RNA polymerase II transcription subunit 27-like isoform X1 [K15170]
MYH6 (100978192): myosin-6 [K17751]
100978529: myosin-7 [K17751]
RCAN1 (100987139): calcipressin-1 isoform X1 [K17901]
TBC1D4 (100987740): TBC1 domain family member 4 isoform X1 [K17902]
RCAN2 (100968124): calcipressin-2 [K17903]
DIO2 (100972089): type II thyroxine 5'-deiodinase [K17904; EC 1.21.99.4]
PFKFB2 (100985933): 6-phosphofructo-2-kinase / fructose-2,6-biphosphatase 2 [K19029; EC 2.7.1.105, 3.1.3.46]
PRKCB (100970296): protein kinase C beta type isoform X1 [K19662; EC 2.7.11.13]
PRKCG (100990245): protein kinase C gamma type [K19663; EC 2.7.11.13]
NOTCH2 (100992229): neurogenic locus notch homolog protein 2 [K20994]
NOTCH3 (100984306): neurogenic locus notch homolog protein 3 [K20995]
NOTCH4 (100988436): neurogenic locus notch homolog protein 4 isoform X1 [K20996]

The pathway described above: Thyroid hormone signaling pathway - Pan paniscus (bonobo)
KEGG pathway pps04919
Class: Organismal Systems > Endocrine system
